Lipoprotein biosynthesis (diacylglyceryl transfer) in Solemya pervernicosa gill symbiont

Class: Protein modification. Proteins placed by automatic annotation (unreviewed entries).

Member: phosphatidylglycerol--prolipoprotein diacylglyceryl transferase (EC 2.5.1.145). Genes: lgt (BOW53_14130, A0A1T2L137)
  L-cysteinyl-[prolipoprotein] + a 1,2-diacyl-sn-glycero-3-phospho-(1'-sn-glycerol) = an S-1,2-diacyl-sn-glyceryl-L-cysteinyl-[prolipoprotein] + sn-glycerol 1-phosphate + H(+) [RHEA:56712]
